Fatty acid beta-oxidation in Beauveria bassiana ARSEF 2860

Class: Lipid metabolism. Proteins placed by automatic annotation (unreviewed entries).

Member: enoyl-CoA hydratase 2 (EC 4.2.1.119); (3R)-hydroxyacyl-CoA dehydrogenase (EC 1.1.1.n12). Genes: BBA_01357 (J4UU10)
  a (3R)-3-hydroxyacyl-CoA = a (2E)-enoyl-CoA + H2O [RHEA:26526]
  a (3R)-3-hydroxyacyl-CoA + NAD(+) = a 3-oxoacyl-CoA + NADH + H(+) [RHEA:32711]
Other members. Genes: BBA_04361 (J5JVF6)
